Protein homeostasis > protein quality control > ER Quality Control (ERQC) machinery > BiP chaperone system > ERdj3B-BiP-SDF2 chaperone complex > chaperone component BiP
Utricularia gibba, MapMan bin assignment (PLAZA 5.0)

Identifier: 19.1.1.2.1.1
Parent bin: Protein homeostasis > protein quality control > ER Quality Control (ERQC) machinery > BiP chaperone system > ERdj3B-BiP-SDF2 chaperone complex

Genes assigned to this bin (3):
- unitig_37.g12149
- unitig_62.g23771
- unitig_899.g14778
